A pathway in Danio rerio.

Steps of the pathway (the order is not curated; it follows the arrows of the diagram):
1. Zn2+ leads to Zn2+ (promoted by (slc39a9, slc39a10, SLC39A12, slc39a8, slc39a5, slc39a4, SLC39A3, SLC39A2, SLC39A1, slc39a14, slc39a6))
2. Zn2+ + slc30a10 leads to Zn2+ [vesicle] (dashed line)
3. Zn2+ leads to (mt2, MT1L)
4. SLC30A3 is converted to vesicle
5. Zn2+ leads to Zn2+ [vesicle] (dashed line)
6. Zn2+ leads to Zn2+ [vesicle] (promoted by slc30a2; dashed line)
7. Zn2+ leads to Zn2+ [vesicle] (promoted by slc30a4; dashed line)
8. vesicle leads to Zn2+ (promoted by slc39a8 [vesicle])
9. mtf1 needs Zn2+
10. mtf1 binds MREs [endoplasmic reticulum]
11. MREs [endoplasmic reticulum] -> MTs [endoplasmic reticulum] (transcription/translation)
12. MTs [endoplasmic reticulum] is converted to (mt2, MT1L)
13. Zn2+ leads to Zn2+ [nucleus] (promoted by slc30a9; dashed line)
14. Zn2+ [golgi apparatus] leads to Zn2+ (promoted by slc39a9 [golgi apparatus])
15. Zn2+ [golgi apparatus] leads to Zn2+ (promoted by SLC39A11 [golgi apparatus])
16. Zn2+ [golgi apparatus] leads to Zn2+ (promoted by slc39a13)
17. slc30a8 leads to vesicle
18. Zn2+ leads to Zn2+ [vesicle] + Zinc efflux in the extracellular space or into intracellular compartments by ZnT (1-10) transporters belonging to SLC30A family. + Zinc influx into the cytoplasm by ZIP (1-14) transporters, belonging to SLC39A family. (dashed line)
19. Zn2+ leads to Zn2+ [golgi apparatus] (promoted by slc30a4; dashed line)
20. Zn2+ leads to Zn2+ [endoplasmic reticulum] (promoted by slc30a1b; dashed line)
21. Zn2+ leads to Zn2+ [golgi apparatus] (promoted by slc30a7; dashed line)
22. Zn2+ leads to Zn2+ (promoted by slc30a6; dashed line)
23. Zn2+ [endoplasmic reticulum] leads to Zn2+ (promoted by slc39a7)
24. Zn2+ leads to Zn2+ (promoted by slc30a5; dashed line)
25. Zn2+ leads to Zn2+ (promoted by slc30a1b; dashed line)

Gene products (23): mtf1, slc30a1b, slc39a13, slc39a9, slc39a10, slc39a8, slc39a5, slc39a4, slc39a3, slc39a1, mt2, slc39a7, SLC39A11, slc30a9, slc30a4, slc30a10, slc30a2, slc39a14, slc30a5, slc30a7, slc30a6, slc39a6, slc30a8

Small molecules: Zn2+ (CHEBI:29105)

This is the pathway: Zinc homeostasis
Danio rerio pathway, WikiPathways WP3529
This pathway was inferred from Homo sapiens pathway WP3529.gpml (WP3529_r134312) with a 86.0% conversion rate.
Classified as: neuron; type B pancreatic cell; homeostasis pathway; mammary gland epithelial cell

Zinc is a transition metal and catalytic cofactor involved in many biological processes such as proliferation, development and differentiation, regulation of DNA synthesis, genomic stability, cell activation, RNA transcription, immune function. Zinc homeostasis in cells is ensured by various protein families including zinc transporters, zinc-binding proteins (Metallothioneins, MTs), transcription factors (MTF1-2). ZnT (1-10) transporters are responsible of zinc efflux and are assigned to the SLC30A family while ZIP (1-14) transporters are responsible for the influx of zinc into the cytoplasm and are assigned to the SLC39A family. Zn2+ enters into the cell by the ZIP transporters, and once inside the cell is available to bind metalloproteins (MT) which deliver to ZnT, or the zinc can bind directly to ZnTs and then deliver in the organelles / vesicles or lead outside the cell. Elevated zinc levels have been reported in different tumor tissue, such as breast and lung cancer.

Diagram labels: Early endosomes; Synaptic vesicles (neurons); Endosomes / lysosomes; Insulin granules (pancreatic beta cells); Secretory vesicles (mammary epithelial cells); MTs
Notes on components:
- mtf1: Metal-response element-binding transcription factor-1 (MTF-1) functions as a cellular zinc sensor which coordinates the expression of genes involved in zinc homeostasis.
- SLC39A1: SLC39A1 (ZIP1) transporter is responsible for the influx of zinc into the cytoplasm
- mt2: zinc is chelated by cytoplasmic proteins, such as MTs
- slc30a1b: SLC30A1 (ZnT1) transporter is responsible of zinc efflux
- MT1L: zinc is chelated by cytoplasmic proteins, such as MTs
Literature for components:
- mtf1: PMID 22057392, 11831458, 22289350
- slc30a9: PMID 17344318
References:
- Kambe T et al. (2014) Current understanding of ZIP and ZnT zinc transporters in human health and diseases. Cell Mol Life Sci.. PMID 24710731
- Jeong J et al. (2013) The SLC39 family of zinc transporters Mol Aspects Med. 2013. PMID 23506894
- Huang L et al. (2013) The SLC30 family of zinc transporters - a review of current understanding of their biological and pathophysiological roles . PMID 23506888
- (2012) The taste of heavy metals: gene regulation by MTF-1 . PMID 22289350
- (2007) Role of GAC63 in transcriptional activation mediated by beta-catenin. Chen YH; Yang CK; Xia M; Ou CY; Stallcup MR. PMID 17344318
- Miles AT et al. (2000) Induction, regulation, degradation, and biological significance of mammalian metallothioneins. Crit Rev Biochem Mol Biol. PMID 10755665
- Miles AT et al. (2000) Induction, regulation, degradation, and biological significance of mammalian metallothioneins Crit Rev Biochem Mol Biol. 2000;35(1):35-70.. PMID 10755665
- Gumulec J et al. (2014) Metallothionein - immunohistochemical cancer biomarker: a meta-analysis. PLoS One. 2014 Jan 8;9(1):e85346. PMID 24416395
- Gumulec J et al. (2014) Metallothionein - immunohistochemical cancer biomarker: a meta-analysis. PLoS One. PMID 24416395
- (2001) Cellular zinc sensors: MTF-1 regulation of gene expression . PMID 11831458
- (2012) A conserved cysteine cluster, essential for transcriptional activity, mediates homodimerization of human metal-responsive transcription factor-1 (MTF-1). . PMID 22057392